Carbamoyl phosphate degradation in Robinsoniella peoriensis

Class: Metabolic intermediate metabolism. Proteins placed by automatic annotation (unreviewed entries).

Sub-pathway: CO(2) and NH(3) from carbamoyl phosphate
Step 1 of 1: carbamate kinase (EC 2.7.2.2). Genes: arcC1 (DSM106044_04563, A0A4U8Q9V0)
  hydrogencarbonate + NH4(+) + ATP = carbamoyl phosphate + ADP + H2O + H(+) [RHEA:10152]
